Mitophagy - animal - Panthera pardus (leopard)
KEGG pathway ppad04137
Organism: Panthera pardus (leopard) (Eukaryotes > Animals > Mammals > Carnivora)
Derived from the reference map by orthology, which does not show that the pathway is active here.
Class: Cellular Processes > Transport and catabolism

Mitochondria act as the energy powerhouse of the cell, and are essential for eukaryotic cells to grow and function normally. However, deleterious byproducts of oxidative phosphorylation process called reactive oxidative species (ROS) lead to mitochondrial dysfunction. If the damage is too excessive to be repaired, such mitochondria are selectively recognized and targeted for degradation by a specific mode of autophagy, termed mitophagy. The loss of the mitochondrial membrane potential can induce mitophagy, involving the kinase PINK1 and the E3 ligase Parkin. PINK1 serves as the sensor for the mitochondrial depolarization and recruits Parkin, followed by ubiquitin-dependent recruitment of mitophagy receptors. There are also several PINK1/Parkin-independent mitophagy pathways, in which a group of LIR-containing receptors are required in response to different stimuli. Mitophagy contributes to the maintenance of a healthy mitochondrial network and the prevention of programmed cell death.

## Interactions and regulation (reference wiring, genes placed by orthology)
* Key: -> activation, -| inhibition, => induced expression, =| repressed expression, --- binding, -+- dissociation, ..> indirect effect, -/- lost interaction, ... state change.
* AMFR -> the complex of UBA52 group (UBA52, RPS27A, UBB, 109255456 [RP-S27Ae]) + MFN1 group (MFN1, MFN2, RHOT1, RHOT2, FKBP8, TOMM70) (ubiquitination)
* SMURF1/SMURF2 -> the complex of UBA52 group + MFN1 group (ubiquitination)
* TRAF2 -> the complex of UBA52 group + MFN1 group (ubiquitination)
* MARCHF5 -> the complex of UBA52 group + MFN1 group (ubiquitination)
* AMBRA1 -> PINK1; HUWE1
* PINK1 -> BCL2L1 (phosphorylation)
* BCL2L1 -| PGAM5
* PGAM5 -| FUNDC1 (dephosphorylation)
* FUNDC1 --- GABARAPL2 group (GABARAPL2, GABARAPL1, GABARAP, MAP1LC3C, MAP1LC3B, MAP1LC3A, 109250512 [MAP1LC])
* HUWE1 -> the complex of UBA52 group + MFN1 group (ubiquitination)
* the complex of PINK1 + TOMM40L/TOMM40 + TOMM70 + TOMM20L/TOMM20 + TOMM7 -> SIAH1/109248333 [SIAH1]; ARIH1; BECN1/BECN2
* the complex of PINK1 + TOMM40L/TOMM40 + TOMM70 + TOMM20L/TOMM20 + TOMM7 -> PRKN (phosphorylation)
* ARIH1 -> the complex of UBA52 group + MFN1 group (ubiquitination)
* SIAH1/109248333 [SIAH1] -> the complex of UBA52 group + MFN1 group (ubiquitination)
* PRKN -> the complex of UBA52 group + MFN1 group (ubiquitination)
* PRKN -| MFN2
* MFN2 --- OPA1
* MUL1 -> the complex of UBA52 group + MFN1 group (ubiquitination)
* TBK1 -> SQSTM1; CALCOCO2; OPTN (phosphorylation)
* CALCOCO2 --- GABARAPL2 group
* SQSTM1 --- GABARAPL2 group
* OPTN --- GABARAPL2 group
* USP8 -> PRKN
* USP15 -| MFN1 group
* MFN1 group --- TAX1BP1; SQSTM1; CALCOCO2; OPTN; NBR1
* TAX1BP1 --- GABARAPL2 group
* NBR1 --- GABARAPL2 group
* USP30 -| MFN1 group
* CSNK2A1/CSNK2A2/CSNK2B -| FUNDC1 (phosphorylation)
* SRC -| FUNDC1 (phosphorylation)
* ULK1 -> FUNDC1; BNIP3; BNIP3L (phosphorylation)
* BNIP3L --- GABARAPL2 group
* BNIP3 --- GABARAPL2 group
* HRAS group (HRAS, KRAS, NRAS, MRAS, RRAS, RRAS2) -> HIF1A (indirect effect)
* HIF1A => BNIP3; BNIP3L
* EIF2S1 -> ATF4
* ATF4 => PRKN
* MAPK9/MAPK10/MAPK8 -> JUN (phosphorylation)
* E2F1 => BNIP3
* RELA =| BNIP3
* BCL2L13 --- GABARAPL2 group
* FKBP8 --- GABARAPL2 group
* MUL1 --- GABARAPL2 group
* SAMM50 --- GABARAPL2 group
* PHB2 --- GABARAPL2 group
* NLRX1 --- GABARAPL2 group
* MTX2 group (MTX2, MTX1, MTX3, 109274931 [MTX]) --- GABARAPL2 group
* FOXO3 -> CITED2
* CITED2 =| BNIP3L
* SP1 => BNIP3L
* TP53 => BNIP3L
* RABGEF1 -> RAB5A/RAB5B/RAB5C
* the complex of MON1A/MON1B + CCZ1 -> RAB7A/RAB7B
* PRKN -> MITF; TFEB; TFE3 (indirect effect)
* FIS1 -> TBC1D15/TBC1D17
* TBC1D15/TBC1D17 -> RAB7A/RAB7B

## Genes
* AMBRA1 (109245100): activating molecule in BECN1-regulated autophagy protein 1 [K17985]
* PINK1 (109274247): serine/threonine-protein kinase PINK1, mitochondrial isoform X1 [K05688; EC 2.7.11.1]
* TOMM7 (109263817): mitochondrial import receptor subunit TOM7 homolog [K17771]
* TOMM40L (109257292): mitochondrial import receptor subunit TOM40B isoform X1 [K11518]
* TOMM40 (109253258): mitochondrial import receptor subunit TOM40 homolog isoform X1 [K11518]
* TOMM20L (109268408): TOMM20-like protein 1 [K17770]
* TOMM20 (109248885): mitochondrial import receptor subunit TOM20 homolog isoform X1 [K17770]
* TOMM70 (109266313): mitochondrial import receptor subunit TOM70 [K17768]
* PRKN (109245483): E3 ubiquitin-protein ligase parkin isoform X1 [K04556; EC 2.3.2.31]
* MARCHF5 (109264655): E3 ubiquitin-protein ligase MARCH5 [K10660; EC 2.3.2.27]
* TRAF2 (109258781): TNF receptor-associated factor 2 isoform X1 [K03173; EC 2.3.2.27]
* SMURF1 (109251227): E3 ubiquitin-protein ligase SMURF1 isoform X1 [K04678; EC 2.3.2.26]
* SMURF2 (109277076): E3 ubiquitin-protein ligase SMURF2 isoform X1 [K04678; EC 2.3.2.26]
* AMFR (109270896): E3 ubiquitin-protein ligase AMFR [K10636; EC 2.3.2.36]
* MUL1 (109274243): mitochondrial ubiquitin ligase activator of NFKB 1 [K15688; EC 2.3.2.27]
* HUWE1 (109260273): E3 ubiquitin-protein ligase HUWE1 isoform X1 [K10592; EC 2.3.2.26]
* 109248333: E3 ubiquitin-protein ligase SIAH1-like [K04506; EC 2.3.2.27]
* SIAH1 (109270972): E3 ubiquitin-protein ligase SIAH1 isoform X1 [K04506; EC 2.3.2.27]
* ARIH1 (109262729): E3 ubiquitin-protein ligase ARIH1 [K11968; EC 2.3.2.31]
* MFN1 (109275163): mitofusin-1 isoform X1 [K21356; EC 3.6.5.-]
* MFN2 (109274124): mitofusin-2 isoform X1 [K06030; EC 3.6.5.-]
* RHOT1 (109251902): mitochondrial Rho GTPase 1 isoform X1 [K07870; EC 3.6.5.-]
* RHOT2 (109259635): mitochondrial Rho GTPase 2 isoform X1 [K07871; EC 3.6.5.-]
* UBA52 (109247632): ubiquitin-60S ribosomal protein L40 [K02927]
* RPS27A (109252147): ubiquitin-40S ribosomal protein S27a [K02977]
* 109255456: ubiquitin-40S ribosomal protein S27a-like [K02977]
* UBB (109245820): polyubiquitin-B [K08770]
* TAX1BP1 (109263887): tax1-binding protein 1 isoform X1 [K21347]
* SQSTM1 (109278963): sequestosome-1 isoform X1 [K14381]
* CALCOCO2 (109247339): calcium-binding and coiled-coil domain-containing protein 2 isoform X1 [K21348]
* OPTN (109273718): optineurin isoform X1 [K19946]
* NBR1 (109258508): next to BRCA1 gene 1 protein isoform X1 [K17987]
* TBK1 (109270431): serine/threonine-protein kinase TBK1 isoform X1 [K05410; EC 2.7.11.10]
* GABARAPL2 (109245686): gamma-aminobutyric acid receptor-associated protein-like 2 isoform X1 [K08341]
* GABARAPL1 (109259070): gamma-aminobutyric acid receptor-associated protein-like 1 [K08341]
* GABARAP (109245976): gamma-aminobutyric acid receptor-associated protein [K08341]
* MAP1LC3C (109251424): microtubule-associated proteins 1A/1B light chain 3C [K10435]
* MAP1LC3B (109245565): microtubule-associated proteins 1A/1B light chain 3B [K10435]
* 109250512: microtubule-associated proteins 1A/1B light chain 3C-like [K10435]
* MAP1LC3A (109272536): microtubule-associated proteins 1A/1B light chain 3A [K10435]
* BECN1 (109258570): beclin-1 isoform X1 [K08334]
* BECN2 (109250249): beclin-2 [K08334]
* USP8 (109262999): ubiquitin carboxyl-terminal hydrolase 8 [K11839; EC 3.4.19.12]
* USP15 (109270408): ubiquitin carboxyl-terminal hydrolase 15 isoform X1 [K21343; EC 3.4.19.12]
* USP30 (109277480): ubiquitin carboxyl-terminal hydrolase 30 isoform X1 [K11851; EC 3.4.19.12]
* BCL2L1 (109272592): bcl-2-like protein 1 [K04570]
* PGAM5 (109260670): serine/threonine-protein phosphatase PGAM5, mitochondrial isoform X1 [K15637; EC 3.1.3.16]
* CSNK2A1 (109272621): casein kinase II subunit alpha [K03097; EC 2.7.11.1]
* CSNK2A2 (109270846): casein kinase II subunit alpha' isoform X1 [K03097; EC 2.7.11.1]
* CSNK2B (109260518): casein kinase II subunit beta [K03115]
* SRC (109272472): proto-oncogene tyrosine-protein kinase Src isoform X1 [K05704; EC 2.7.10.2]
* ULK1 (109260065): serine/threonine-protein kinase ULK1 [K21357; EC 2.7.11.1]
* FUNDC1 (109248050): FUN14 domain-containing protein 1 isoform X1 [K17986]
* BNIP3 (109256722): BCL2/adenovirus E1B 19 kDa protein-interacting protein 3 [K15464]
* BNIP3L (109277308): BCL2/adenovirus E1B 19 kDa protein-interacting protein 3-like isoform X1 [K15465]
* BCL2L13 (109276275): bcl-2-like protein 13 isoform X1 [K15485]
* FKBP8 (109247630): peptidyl-prolyl cis-trans isomerase FKBP8 isoform X1 [K09574; EC 5.2.1.8]
* SAMM50 (109265690): sorting and assembly machinery component 50 homolog [K07277]
* PHB2 (109276091): prohibitin-2 isoform X1 [K17081]
* PHB2 (109276092): prohibitin-2 [K17081]
* NLRX1 (109278526): NLR family member X1 [K12653]
* MTX2 (109273518): metaxin-2 [K17776]
* MTX1 (109256254): LOW QUALITY PROTEIN: metaxin-1 [K17776]
* MTX3 (109274930): metaxin-3 isoform X1 [K17776]
* 109274931: metaxin-3-like isoform X1 [K17776]
* EIF2S1 (109268294): eukaryotic translation initiation factor 2 subunit 1 [K03237]
* ATF4 (109265586): cyclic AMP-dependent transcription factor ATF-4 [K04374]
* MAPK9 (109278973): mitogen-activated protein kinase 9 isoform X1 [K04440; EC 2.7.11.24]
* MAPK10 (109276314): mitogen-activated protein kinase 10 isoform X1 [K04440; EC 2.7.11.24]
* MAPK8 (109264550): mitogen-activated protein kinase 8 isoform X1 [K04440; EC 2.7.11.24]
* JUN (109266785): transcription factor AP-1 [K04448]
* RELA (109246747): transcription factor p65 isoform X1 [K04735]
* HRAS (109259759): GTPase HRas [K02833]
* KRAS (109268745): GTPase KRas isoform X1 [K07827]
* NRAS (109272105): GTPase NRas [K07828]
* MRAS (109259803): ras-related protein M-Ras isoform X1 [K07831]
* RRAS (109252867): LOW QUALITY PROTEIN: ras-related protein R-Ras [K07829]
* RRAS2 (109271166): ras-related protein R-Ras2 isoform X1 [K07830]
* E2F1 (109272548): transcription factor E2F1 isoform X1 [K17454]
* HIF1A (109268360): hypoxia-inducible factor 1-alpha [K08268]
* SP1 (109249199): transcription factor Sp1 [K04684]
* TP53 (109245932): cellular tumor antigen p53 [K04451]
* FOXO3 (109263506): forkhead box protein O3 [K09408]
* CITED2 (109249848): cbp/p300-interacting transactivator 2 [K21361]
* MITF (109254484): microphthalmia-associated transcription factor isoform X1 [K09455]
* TFEB (109271602): transcription factor EB isoform X1 [K15590]
* TFE3 (109248086): transcription factor E3 isoform X1 [K09105]
* RABGEF1 (109250648): rab5 GDP/GTP exchange factor isoform X1 [K20131]
* RAB5A (109258513): ras-related protein Rab-5A isoform X1 [K07887]
* RAB5B (109270310): ras-related protein Rab-5B [K07888]
* RAB5C (109258524): ras-related protein Rab-5C [K07889]
* MON1A (109247827): vacuolar fusion protein MON1 homolog A isoform X1 [K20195]
* MON1B (109245674): vacuolar fusion protein MON1 homolog B [K20195]
* CCZ1 (109251206): vacuolar fusion protein CCZ1 homolog [K27045]
* RAB7A (109256040): ras-related protein Rab-7a [K07897; EC 3.6.5.2]
* RAB7B (109257543): ras-related protein Rab-7b isoform X1 [K07898]
* TBC1D15 (109270519): TBC1 domain family member 15 isoform X1 [K20168]
* TBC1D17 (109253033): TBC1 domain family member 17 isoform X1 [K19945]
* FIS1 (109250539): mitochondrial fission 1 protein [K17969]
* ATG9B (109252367): autophagy-related protein 9B isoform X1 [K17907]
* ATG9A (109265029): autophagy-related protein 9A [K17907]
* OPA1 (109266590): dynamin-like 120 kDa protein, mitochondrial isoform X1 [K17079; EC 3.6.5.5]
* VCP (109270188): transitional endoplasmic reticulum ATPase isoform X1 [K13525]

## Compounds on the reference map, across all species
GDP; GTP

## Related pathways
* Autophagy - animal; Apoptosis
